Benzoate degradation - Mariniflexile litorale
KEGG pathway mlil00362
Organism: Mariniflexile litorale (Prokaryotes > Bacteria > Bacteroidota > Mariniflexile)
Genes are placed on KEGG's reference pathway by orthology. The organism may not use every step.
Only part of this genome's gene assignments is listed here.
Class: Metabolism > Xenobiotics biodegradation and metabolism

Reactions:
Catechol => 2-Hydroxymuconate semialdehyde. Catechol + Oxygen <=> 2-Hydroxymuconate semialdehyde (R00816, EC 1.13.11.2). Catalysed by catechol 2,3-dioxygenase: QLS71_006380.
3-Oxoadipyl-CoA => Succinyl-CoA + Acetyl-CoA. Succinyl-CoA + Acetyl-CoA <=> CoA + 3-Oxoadipyl-CoA (R00829, EC 2.3.1.16). Catalysed by acetyl-CoA acyltransferase: QLS71_011085.
3,4-Dihydroxybenzoate => 3-Carboxy-cis,cis-muconate. 3,4-Dihydroxybenzoate + Oxygen <=> 3-Carboxy-cis,cis-muconate (R01631, EC 1.13.11.3). Catalysed by protocatechuate 3,4-dioxygenase, alpha subunit: QLS71_015975.
3-Hydroxypimeloyl-CoA => 3-Oxopimeloyl-CoA. 3-Hydroxypimeloyl-CoA + NAD+ <=> 3-Oxopimeloyl-CoA + NADH + H+ (R05305, EC 1.1.1.35). Catalysed by 3-hydroxyacyl-CoA dehydrogenase: QLS71_011090.
3-Oxopimeloyl-CoA => Glutaryl-CoA. 3-Oxopimeloyl-CoA + CoA <=> Glutaryl-CoA + Acetyl-CoA (R05586, EC 2.3.1.16). Catalysed by acetyl-CoA acyltransferase: QLS71_011085.
Glutaryl-CoA => Crotonoyl-CoA. Glutaryl-CoA + Electron-transferring flavoprotein <=> Crotonoyl-CoA + Reduced electron-transferring flavoprotein + CO2 (R02488, EC 1.3.8.6). Catalysed by glutaryl-CoA dehydrogenase: QLS71_005210.
(S)-3-Hydroxybutanoyl-CoA => Acetoacetyl-CoA. (S)-3-Hydroxybutanoyl-CoA + NADP+ <=> Acetoacetyl-CoA + NADPH + H+ (R01976, EC 1.1.1.157). Catalysed by 3-hydroxybutyryl-CoA dehydrogenase: QLS71_017270.
Acetoacetyl-CoA => Acetyl-CoA. 2 Acetyl-CoA <=> CoA + Acetoacetyl-CoA (R00238, EC 2.3.1.16, 2.3.1.9). Catalysed by acetyl-CoA C-acetyltransferase: QLS71_000060; acetyl-CoA acyltransferase: QLS71_011085.
Glutaconyl-1-CoA => Crotonoyl-CoA. Glutaconyl-1-CoA <=> Crotonoyl-CoA + CO2 (R03028, EC 1.3.8.6, 7.2.4.5). Catalysed by carboxybiotin decarboxylase: QLS71_009770; glutaconyl-CoA/methylmalonyl-CoA decarboxylase subunit gamma: QLS71_009765.
3-Sulfocatechol => 2-Hydroxymuconate. 3-Sulfocatechol + Oxygen + H2O <=> 2-Hydroxymuconate + Sulfite (R07795, EC 1.13.11.2). Catalysed by catechol 2,3-dioxygenase: QLS71_006380.
